Tetrahydrofolylpolyglutamate biosynthesis in Musa balbisiana

Class: Cofactor biosynthesis. Proteins placed by automatic annotation (unreviewed entries).

Member: tetrahydrofolate synthase (EC 6.3.2.17). Genes: C4D60_Mb06t34790 (A0A4S8ISZ1)
  (6S)-5,6,7,8-tetrahydrofolyl-(gamma-L-Glu)(n) + L-glutamate + ATP = (6S)-5,6,7,8-tetrahydrofolyl-(gamma-L-Glu)(n+1) + ADP + phosphate + H(+) [RHEA:10580]
